EMBL GEMs Maritalea myrionectae DSM 19524: Nucleotides and nucleic acids
Organism: Maritalea myrionectae DSM 19524
6 reactions and 5 genes.
The model file names no subsystems; reactions are grouped by the subsystem or pathway that their identifiers have in BiGG, VMH, KEGG or MetaCyc, so a group may be only a fragment of its pathway.

1. 3  nucleotidase  3  AMP, EC 3.1.3.6
   H2O + 3'-AMP → Adenosine + Phosphate  (cytosol)
   Genes: WP_027834522.1

2. 3  nucleotidase  3  UMP, EC 3.1.3.6
   H2O + 3'-UMP → Phosphate + Uridine  (cytosol)
   Genes: WP_027834522.1

3. 3  nucleotidase  3  cMP, EC 3.1.3.6
   H2O + 3'-cmp → Cytidine + Phosphate  (cytosol)
   Genes: WP_027834522.1

4. 3  nucleotidase  guanosine 3  phosphate, EC 3.1.3.6
   H2O + 3'-GMP → Guanosine + Phosphate  (cytosol)
   Genes: WP_027834522.1

5. Phosphoribosylformylglycinamidine synthase, EC 6.3.5.3
   ATP + N2-Formyl-N1-(5-phospho-D-ribosyl)glycinamide + L-Glutamine + H2O → ADP + 2-(Formamido)-N1-(5-phospho-D-ribosyl)acetamidine + L-Glutamate + 2 H+ + Phosphate  (cytosol)
   Genes: WP_027834300.1 and WP_027834301.1 and WP_027834302.1

6. Uricase, EC 1.7.3.3
   2 H2O + O2 + Urate → Allantoin + CO2 + Hydrogen peroxide  (cytosol)
   Genes: WP_036223017.1